Organism: Mus musculus (translated from human by orthology)

Regulation collected from pathway and interaction resources:
Signalling regulators without a cited paper, each activates [this gene product]: Pkd1 [Wang]
Ar (Androgen receptor) regulates transcription of [this gene product] [HTRIdb; PMID 20610535]
Ctnnb1 (Catenin beta-1) induces transcription of [this gene product] [TFactS; PMID 15579438]

Target: Sfrp4
Identifier: Q9Z1N6
Protein name: Secreted frizzled-related sequence protein 4